One subsystem of 9785 (GEMsforTrophicLevels), a genome-scale metabolic model of Loxodonta africana: 4 reactions and 3 genes.

- 5alpha-cholesta-7,24-dien-3beta-ol + H+ + NADPH → lathosterol + NADP+ in the cytosol. HMR_1533 (EC 1.3.1.72), encoded by DHCR24. PMID 7946524.
- H+ + lathosterol + NADH + O2 → 2 H2O + NAD+ + provitamin D3 in the cytosol. HMR 1557 (EC 1.14.21.6), encoded by SC5D. PMID 11731337, 7946524.
- H+ + NADPH + provitamin D3 → cholesterol + NADP+ in the cytosol. Cholesterol:NADP+ Delta7-Oxidoreductase (EC 1.3.1.21), encoded by DHCR7. PMID 15670717, 7946524, 9465114.
- H+ + lathosterol + NADPH + O2 → 2 H2O + NADP+ + provitamin D3 in the cytosol. HMR_1558 (EC 1.14.21.6), encoded by SC5D. PMID 11731337, 7946524.

Genes: DHCR24, SC5D, DHCR7

Subsystem: Cholesterol biosynthesis 2